A KEGG organism pathway
Organism: Klebsiella electrica (Prokaryotes > Bacteria > Enterobacteria > Klebsiella)
Genes are placed on KEGG's reference pathway by orthology. The organism may not use every step.

Genes
- mutS (electrica_00965): DNA mismatch repair protein MutS [K03555]
- mutL (electrica_04637): DNA mismatch repair protein MutL [K03572]
- mutH (electrica_00875): Methyl-directed mismatch repair protein [K03573]
- uvrD (electrica_04877): DNA helicase II [K03657; EC 5.6.2.4]
- sbcB (electrica_01715): Exodeoxyribonuclease I [K01141; EC 3.1.11.1]
- xseA (electrica_01302): Exodeoxyribonuclease 7 large subunit [K03601; EC 3.1.11.6]
- xseB (electrica_03946): Exodeoxyribonuclease 7 small subunit [K03602; EC 3.1.11.6]
- exoX (electrica_01881): Exodeoxyribonuclease 10 [K10857; EC 3.1.11.-]
- recJ (electrica_00788): Single-stranded-DNA-specific exonuclease RecJ [K07462; EC 3.1.-.-]
- ssb_1 (electrica_01285): Helix-destabilizing protein [K03111]
- ssb_2 (electrica_04743): Helix-destabilizing protein [K03111]
- ssb_3 (electrica_05136): Helix-destabilizing protein [K03111]
- ssb_4 (electrica_05445): Helix-destabilizing protein [K03111]
- ssb_5 (electrica_05605): Helix-destabilizing protein [K03111]
- dnaE (electrica_04149): DNA polymerase III subunit alpha [K02337; EC 2.7.7.7]
- dnaN_1 (electrica_00002): DNA polymerase III subunit beta [K02338; EC 2.7.7.7]
- dnaN_2 (electrica_05127): DNA polymerase III subunit beta [K02338; EC 2.7.7.7]
- dnaX (electrica_03864): DNA polymerase III subunit tau [K02343; EC 2.7.7.7]
- holA (electrica_03658): DNA polymerase III subunit delta [K02340; EC 2.7.7.7]
- holB (electrica_03155): DNA polymerase III subunit delta' [K02341; EC 2.7.7.7]
- dnaQ (electrica_04116): DNA polymerase III subunit epsilon [K02342; EC 2.7.7.7]
- holE_1 (electrica_01882): DNA polymerase III subunit theta [K02345; EC 2.7.7.7]
- holE_2 (electrica_05440): DNA polymerase III subunit theta [K02345; EC 2.7.7.7]
- holE_3 (electrica_05611): DNA polymerase III subunit theta [K02345; EC 2.7.7.7]
- holC (electrica_04545): DNA polymerase III subunit chi [K02339; EC 2.7.7.7]
- holD (electrica_04349): DNA polymerase III subunit psi [K02344; EC 2.7.7.7]
- ligB (electrica_00098): DNA ligase
- ligA (electrica_01362): DNA ligase [K01972; EC 6.5.1.2]
- dam_1 (electrica_00345): DNA adenine methylase [K06223; EC 2.1.1.72]
- dam_2 (electrica_05126): DNA adenine methylase [K06223; EC 2.1.1.72]

Name of this pathway: Mismatch repair - Klebsiella electrica
KEGG pathway ree03430
Class: Genetic Information Processing > Replication and repair
